Organism: Aquilegia oxysepala
Source: MapMan bin assignment (PLAZA 5.0)

Genes assigned to this bin (3):
- Aqoxy1G02409
- Aqoxy4G00785
- Aqoxy3G03357

MapMan bin: Cell wall organisation > pectin > rhamnogalacturonan I > modification and degradation > glycosyltransferase (MUCI70)
Identifier: 21.3.2.2.5
Parent bin: Cell wall organisation > pectin > rhamnogalacturonan I > modification and degradation
